Organism: Cucumis sativus
Source: MapMan bin assignment (MapMan store resource 536)

Component MED2/MED29/MED32 (1):
csav3_2g014570

Component MED3/MED27 (1):
csav3_3g037930

Component MED5/MED24/MED33 (2):
csav3_6g018520, csav3_6g036860

Component MED14 (1):
csav3_2g004140

Component MED15 (2):
csav3_3g040050, csav3_7g006140

Component MED16 (1):
csav3_1g012140

Component MED23 (1):
csav3_5g028240

MapMan bin: RNA biosynthesis > RNA polymerase II-dependent transcription > transcription co-activation > MEDIATOR complex > tail module
Identifier: 15.3.4.4.3
Parent bin: RNA biosynthesis > RNA polymerase II-dependent transcription > transcription co-activation > MEDIATOR complex
Child terms with annotated genes: RNA biosynthesis > RNA polymerase II-dependent transcription > transcription co-activation > MEDIATOR complex > tail module > component MED2/MED29/MED32 (1); RNA biosynthesis > RNA polymerase II-dependent transcription > transcription co-activation > MEDIATOR complex > tail module > component MED3/MED27 (1); RNA biosynthesis > RNA polymerase II-dependent transcription > transcription co-activation > MEDIATOR complex > tail module > component MED5/MED24/MED33 (2); RNA biosynthesis > RNA polymerase II-dependent transcription > transcription co-activation > MEDIATOR complex > tail module > component MED14 (1); RNA biosynthesis > RNA polymerase II-dependent transcription > transcription co-activation > MEDIATOR complex > tail module > component MED15 (2); RNA biosynthesis > RNA polymerase II-dependent transcription > transcription co-activation > MEDIATOR complex > tail module > component MED16 (1); RNA biosynthesis > RNA polymerase II-dependent transcription > transcription co-activation > MEDIATOR complex > tail module > component MED23 (1)
